UMP biosynthesis via de novo pathway in Pseudomonas kairouanensis

Class: Pyrimidine metabolism. Proteins placed by automatic annotation (unreviewed entries).

Sub-pathway: (S)-dihydroorotate from bicarbonate
Step 1 of 3: carbamoyl-phosphate synthase (glutamine-hydrolyzing) (EC 6.3.5.5); glutaminase (EC 3.5.1.2). Genes: carA (DYL59_19085, A0A4Z0AMU9)
  hydrogencarbonate + L-glutamine + 2 ATP + H2O = carbamoyl phosphate + L-glutamate + 2 ADP + phosphate + 2 H(+) [RHEA:18633]
  L-glutamine + H2O = L-glutamate + NH4(+) [RHEA:15889]
Step 1 of 3: carbamoyl-phosphate synthase (glutamine-hydrolyzing) (EC 6.3.5.5); carbamoyl-phosphate synthase (ammonia) (EC 6.3.4.16). Genes: carB (DYL59_19090, A0A4Z0AM79)
  hydrogencarbonate + L-glutamine + 2 ATP + H2O = carbamoyl phosphate + L-glutamate + 2 ADP + phosphate + 2 H(+) [RHEA:18633]
  hydrogencarbonate + NH4(+) + 2 ATP = carbamoyl phosphate + 2 ADP + phosphate + 2 H(+) [RHEA:18029]
Step 2 of 3: aspartate carbamoyltransferase (EC 2.1.3.2). Genes: pyrB (DYL59_17520, A0A4Z0APG3)
  carbamoyl phosphate + L-aspartate = N-carbamoyl-L-aspartate + phosphate + H(+) [RHEA:20013]
Step 3 of 3: dihydroorotase (EC 3.5.2.3). Genes: pyrC (DYL59_01990, A0A4Z0B1C5)
  (S)-dihydroorotate + H2O = N-carbamoyl-L-aspartate + H(+) [RHEA:24296]

Sub-pathway: orotate from (S)-dihydroorotate (quinone route)
Step 1 of 1: dihydroorotate dehydrogenase (quinone) (EC 1.3.5.2). Genes: pyrD (DYL59_07245, A0A4Z0AWF2)
  (S)-dihydroorotate + a quinone = orotate + a quinol [RHEA:30187]

Sub-pathway: UMP from orotate
Step 1 of 2: orotate phosphoribosyltransferase (EC 2.4.2.10). Genes: pyrE (DYL59_11680, A0A4Z0AT64)
  orotidine 5'-phosphate + diphosphate = orotate + 5-phospho-alpha-D-ribose 1-diphosphate [RHEA:10380]
Step 2 of 2: orotidine-5'-phosphate decarboxylase (EC 4.1.1.23). Genes: pyrF (DYL59_03515, A0A4Z0B1S0)
  orotidine 5'-phosphate + H(+) = UMP + CO2 [RHEA:11596]
